MapMan bin: Cell division > cell cycle organisation > metaphase to anaphase transition > Anaphase-Promoting Complex/Cyclosome (APC/C)-dependent ubiquitination > APC/C E3 ubiquitin protein ligase complex > platform subcomplex
Species: Spirodela polyrhiza
Database: MapMan bin assignment (MapMan store resource 545)
Identifier: 13.2.4.1.1.1
Parent bin: Cell division > cell cycle organisation > metaphase to anaphase transition > Anaphase-Promoting Complex/Cyclosome (APC/C)-dependent ubiquitination > APC/C E3 ubiquitin protein ligase complex
Child terms with annotated genes: Cell division > cell cycle organisation > metaphase to anaphase transition > Anaphase-Promoting Complex/Cyclosome (APC/C)-dependent ubiquitination > APC/C E3 ubiquitin protein ligase complex > platform subcomplex > component APC1 (1); Cell division > cell cycle organisation > metaphase to anaphase transition > Anaphase-Promoting Complex/Cyclosome (APC/C)-dependent ubiquitination > APC/C E3 ubiquitin protein ligase complex > platform subcomplex > component APC4 (1); Cell division > cell cycle organisation > metaphase to anaphase transition > Anaphase-Promoting Complex/Cyclosome (APC/C)-dependent ubiquitination > APC/C E3 ubiquitin protein ligase complex > platform subcomplex > component APC5 (1)

Cell division > cell cycle organisation > metaphase to anaphase transition > Anaphase-Promoting Complex/Cyclosome (APC/C)-dependent ubiquitination > APC/C E3 ubiquitin protein ligase complex > platform subcomplex > component APC1 (1):
- spipo23g0036900

Cell division > cell cycle organisation > metaphase to anaphase transition > Anaphase-Promoting Complex/Cyclosome (APC/C)-dependent ubiquitination > APC/C E3 ubiquitin protein ligase complex > platform subcomplex > component APC4 (1):
spipo12g0053700

Cell division > cell cycle organisation > metaphase to anaphase transition > Anaphase-Promoting Complex/Cyclosome (APC/C)-dependent ubiquitination > APC/C E3 ubiquitin protein ligase complex > platform subcomplex > component APC5 (1):
spipo8g0022100
